A KEGG organism pathway
Organism: Rhodococcus erythropolis CCM2595 (Prokaryotes > Bacteria > Actinomycetota > Rhodococcus)
Derived from the reference map by orthology, which does not show that the pathway is active here.

[Genes]
mraY1 (O5Y_16285): phospho-N-acetylmuramoyl-pentapeptide-transferase [K01000; EC 2.7.8.13]
mraY2 (O5Y_18340): phospho-N-acetylmuramoyl-pentapeptide-transferase [K01000; EC 2.7.8.13]
alr (O5Y_09155): alanine racemase [K01775; EC 5.1.1.1]
ddl (O5Y_11345): D-alanyl-alanine synthetase A [K01921; EC 6.3.2.4]
O5Y_16290: UDP-N-acetylmuramoyl-tripeptide--D-alanyl-D-alanine ligase [K01929; EC 6.3.2.10]
murG (O5Y_16270): undecaprenyldiphospho-muramoylpentapeptide beta-N-acetylglucosaminyltransferase [K02563; EC 2.4.1.227]
O5Y_09325: M15 family peptidase [K07260; EC 3.4.17.14]

The pathway described above: Vancomycin resistance - Rhodococcus erythropolis CCM2595
KEGG pathway rey01502
Class: Human Diseases > Drug resistance: antimicrobial
